Organism: Gillisia hiemivivida. Proteins placed by automatic annotation (unreviewed entries).

Sub-pathway: 2-hydroxy-3-oxobutyl phosphate from D-ribulose 5-phosphate
Step 1 of 1: 3,4-dihydroxy-2-butanone-4-phosphate synthase (EC 4.1.99.12). Genes: ribB (ES724_06365, A0A5C6ZVK3)
  D-ribulose 5-phosphate = (2S)-2-hydroxy-3-oxobutyl phosphate + formate + H(+) [RHEA:18457]

Sub-pathway: 5-amino-6-(D-ribitylamino)uracil from GTP
Step 2 of 4: diaminohydroxyphosphoribosylaminopyrimidine deaminase (EC 3.5.4.26); 5-amino-6-(5-phosphoribosylamino)uracil reductase (EC 1.1.1.193). Genes: ribD (ES724_06120, A0A5C6ZVB3)
  2,5-diamino-6-hydroxy-4-(5-phosphoribosylamino)-pyrimidine + H2O + H(+) = 5-amino-6-(5-phospho-D-ribosylamino)uracil + NH4(+) [RHEA:21868]
  5-amino-6-(5-phospho-D-ribitylamino)uracil + NADP(+) = 5-amino-6-(5-phospho-D-ribosylamino)uracil + NADPH + H(+) [RHEA:17845]

Sub-pathway: riboflavin from 2-hydroxy-3-oxobutyl phosphate and 5-amino-6-(D-ribitylamino)uracil
Step 1 of 2: 6,7-dimethyl-8-ribityllumazine synthase (EC 2.5.1.78). Genes: ribH (ES724_10915, A0A5C6ZTX8)
  (2S)-2-hydroxy-3-oxobutyl phosphate + 5-amino-6-(D-ribitylamino)uracil = 6,7-dimethyl-8-(1-D-ribityl)lumazine + phosphate + 2 H2O + H(+) [RHEA:26152]

Pathway: riboflavin biosynthesis (cofactor biosynthesis) in Gillisia hiemivivida.
